Amino acid metabolism > degradation > gamma-aminobutyrate (GABA) > succinate formation > NAD-dependent succinic semialdehyde dehydrogenase
Capsicum annuum, MapMan bin assignment (PLAZA 5.0)

Identifier: 4.2.2.2.1
Parent bin: Amino acid metabolism > degradation > gamma-aminobutyrate (GABA) > succinate formation

Genes assigned to this bin (1):
- CAN.G524.27
